Organism: Panicum hallii
Source: MapMan bin assignment (PLAZA 5.0)

Genes assigned to this bin (3):
- Pahal.4G039300
- Pahal.5G063200
- Pahal.6G277300

MapMan bin: Protein modification > phosphorylation > atypical protein kinase (RIO)
Identifier: 18.4.21
Parent bin: Protein modification > phosphorylation
